Organism: Oceanimonas doudoroffii. Proteins placed by automatic annotation (unreviewed entries).

Sub-pathway: (R)-lactate from methylglyoxal
Step 1 of 2: lactoylglutathione lyase (EC 4.4.1.5). Genes: gloA (B6S08_02590, A0A233RK30)
  (R)-S-lactoylglutathione = methylglyoxal + glutathione [RHEA:19069]
Step 2 of 2: hydroxyacylglutathione hydrolase (EC 3.1.2.6). Genes: gloB (B6S08_06870, A0A233RIK0)
  an S-(2-hydroxyacyl)glutathione + H2O = a 2-hydroxy carboxylate + glutathione + H(+) [RHEA:21864]

Pathway: methylglyoxal degradation (secondary metabolite metabolism) in Oceanimonas doudoroffii.
